Organism: Melghirimyces profundicolus. Proteins placed by automatic annotation (unreviewed entries).

Other members. Genes: C8P63_12623 (A0A2T6BCE5)

Pathway: UDP-alpha-D-xylose biosynthesis (nucleotide-sugar biosynthesis) in Melghirimyces profundicolus.
